Adenosylcobalamin biosynthesis in Ralstonia solanacearum IPO1609

Class: Cofactor biosynthesis. Proteins placed by automatic annotation (unreviewed entries).

Sub-pathway: cob(II)yrinate a,c-diamide from precorrin-2 (aerobic route)
Step 1 of 10: precorrin-2 C(20)-methyltransferase (EC 2.1.1.130). Genes: cbiL (RSIPO_03761, A0A7U7JE10)
  precorrin-2 + S-adenosyl-L-methionine = precorrin-3A + S-adenosyl-L-homocysteine + H(+) [RHEA:16841]

Sub-pathway: cob(II)yrinate a,c-diamide from sirohydrochlorin (anaerobic route)
Step 6 of 10: cobalt-precorrin-5B (C(1))-methyltransferase (EC 2.1.1.195). Genes: cbiD (RSIPO_03762, A0A7U7JDT1)
  Co-precorrin-5B + S-adenosyl-L-methionine = Co-precorrin-6A + S-adenosyl-L-homocysteine [RHEA:26285]
Step 10 of 10: cobyrinate a,c-diamide synthase (glutamine-hydrolyzing) (EC 6.3.5.11). Genes: cobB (RSIPO_03755, A0A7U7PQK9)
  cob(II)yrinate + 2 L-glutamine + 2 ATP + 2 H2O = cob(II)yrinate a,c diamide + 2 L-glutamate + 2 ADP + 2 phosphate + 2 H(+) [RHEA:26289]

Sub-pathway: adenosylcobalamin from cob(II)yrinate a,c-diamide
Step 2 of 7: corrinoid adenosyltransferase (EC 2.5.1.17). Genes: cobA (RSIPO_03756, A0A7U7PQR3)
  2 cob(II)alamin + reduced [electron-transfer flavoprotein] + 2 ATP = 2 adenosylcob(III)alamin + 2 triphosphate + oxidized [electron-transfer flavoprotein] + 3 H(+) [RHEA:28671]
  2 cob(II)yrinate a,c diamide + reduced [electron-transfer flavoprotein] + 2 ATP = 2 adenosylcob(III)yrinate a,c-diamide + 2 triphosphate + oxidized [electron-transfer flavoprotein] + 3 H(+) [RHEA:11528]

Not placed at a step:
Other members. Genes: cbiF (RSIPO_03760, A0A7U7JDU2), cobL (RSIPO_03764, A0A7U7JDW7), cbiJH (RSIPO_03758, A0A7U7JE61), cobH (RSIPO_03763, A0A7U7JE65)
